# Photosynthesis > photophosphorylation > photosystem II > PS-II complex > oxygen-evolving center (OEC) extrinsic components

Organism: Malus domestica
Source: MapMan bin assignment (PLAZA 5.0)

Photosynthesis > photophosphorylation > photosystem II > PS-II complex > oxygen-evolving center (OEC) extrinsic components > component OEC33/PsbO (2):
- MD02G1157800
- MD15G1272500

Photosynthesis > photophosphorylation > photosystem II > PS-II complex > oxygen-evolving center (OEC) extrinsic components > component OEC23/PsbP (2):
- MD09G1146300
- MD17G1132900

Photosynthesis > photophosphorylation > photosystem II > PS-II complex > oxygen-evolving center (OEC) extrinsic components > component OEC16/PsbQ (2):
MD10G1311700, MD05G1336200

Identifier: 1.1.1.2.2
Parent bin: Photosynthesis > photophosphorylation > photosystem II > PS-II complex
Child terms with annotated genes: Photosynthesis > photophosphorylation > photosystem II > PS-II complex > oxygen-evolving center (OEC) extrinsic components > component OEC33/PsbO (2); Photosynthesis > photophosphorylation > photosystem II > PS-II complex > oxygen-evolving center (OEC) extrinsic components > component OEC23/PsbP (2); Photosynthesis > photophosphorylation > photosystem II > PS-II complex > oxygen-evolving center (OEC) extrinsic components > component OEC16/PsbQ (2)
